Organism: Oryza alta
Source: MapMan bin assignment (PLAZA 5.0)

Genes assigned to this bin (12):
GWHGAZTO002289 GWHGAZTO002499 GWHGAZTO002836 GWHGAZTO010332 GWHGAZTO013577 GWHGAZTO020476 GWHGAZTO038257 GWHGAZTO054929 GWHGAZTO062545 GWHGAZTO065522 GWHGAZTO081506 GWHGAZTO087022

MapMan bin: Protein modification > phosphorylation > protein dual-specifity phosphatase families > MAP-kinase phosphatase
Identifier: 18.4.27.1
Parent bin: Protein modification > phosphorylation > protein dual-specifity phosphatase families
